Organism: Oryza sativa Japonica Group
Source: MapMan bin assignment (MapMan store resource 541)

Subunit alpha (4):
- LOC4339368 (mitochondrial-processing peptidase subunit alpha)
- LOC4327198 (mitochondrial-processing peptidase subunit alpha)
- LOC4324473 (mitochondrial-processing peptidase subunit alpha)
- LOC4327300 (mitochondrial-processing peptidase subunit alpha)

Subunit beta (2):
LOC4332040, LOC4325930

MapMan bin: Cellular respiration > oxidative phosphorylation > cytochrome c reductase complex > peptidase component MPP heterodimer
Identifier: 2.4.3.3
Parent bin: Cellular respiration > oxidative phosphorylation > cytochrome c reductase complex
Child terms with annotated genes: Cellular respiration > oxidative phosphorylation > cytochrome c reductase complex > peptidase component MPP heterodimer > subunit alpha (4); Cellular respiration > oxidative phosphorylation > cytochrome c reductase complex > peptidase component MPP heterodimer > subunit beta (2)
